MapMan bin: Amino acid metabolism > biosynthesis > glutamate family > glutamate-derived amino acids > proline > main pathway
Species: Avicennia marina
Database: MapMan bin assignment (PLAZA 5.0)
Identifier: 4.1.1.1.4.1
Parent bin: Amino acid metabolism > biosynthesis > glutamate family > glutamate-derived amino acids > proline
Child terms with annotated genes: Amino acid metabolism > biosynthesis > glutamate family > glutamate-derived amino acids > proline > main pathway > pyrroline-5-carboxylate synthetase (2); Amino acid metabolism > biosynthesis > glutamate family > glutamate-derived amino acids > proline > main pathway > pyrroline-5-carboxylate reductase (2)

Amino acid metabolism > biosynthesis > glutamate family > glutamate-derived amino acids > proline > main pathway > pyrroline-5-carboxylate synthetase (2):
MSTRG.262, MSTRG.8285

Amino acid metabolism > biosynthesis > glutamate family > glutamate-derived amino acids > proline > main pathway > pyrroline-5-carboxylate reductase (2):
MSTRG.10798 MSTRG.15651
